# Solute transport > primary active transport > P-type ATPase superfamily > P2 family

Organism: Petunia axillaris
Source: MapMan bin assignment (PLAZA 5.0)

Solute transport > primary active transport > P-type ATPase superfamily > P2 family > P2A-type calcium cation-transporting ATPase (ECA) (3):
Peaxi162Scf00411g00817, Peaxi162Scf00551g00068, Peaxi162Scf00767g00017

Solute transport > primary active transport > P-type ATPase superfamily > P2 family > P2B-type calcium cation-transporting ATPase (ACA) (10):
Peaxi162Scf00285g00819, Peaxi162Scf00758g00011, Peaxi162Scf00002g00332, Peaxi162Scf00548g00644, Peaxi162Scf00449g00212, Peaxi162Scf00130g00726, Peaxi162Scf00038g02537, Peaxi162Scf00282g00222, Peaxi162Scf00046g00530, Peaxi162Scf00039g02111

Identifier: 24.1.2.2
Parent bin: Solute transport > primary active transport > P-type ATPase superfamily
Child terms with annotated genes: Solute transport > primary active transport > P-type ATPase superfamily > P2 family > P2A-type calcium cation-transporting ATPase (ECA) (3); Solute transport > primary active transport > P-type ATPase superfamily > P2 family > P2B-type calcium cation-transporting ATPase (ACA) (10)
